Organism: Allomesorhizobium camelthorni. Proteins placed by automatic annotation (unreviewed entries).

Member: anhydro-N-acetylmuramic acid kinase (EC 2.7.1.170). Genes: anmK (G6N73_07240, A0A6G4W9S7)
  1,6-anhydro-N-acetyl-beta-muramate + ATP + H2O = N-acetyl-D-muramate 6-phosphate + ADP + H(+) [RHEA:24952]
Member: N-acetylmuramic acid 6-phosphate etherase (EC 4.2.1.126). Genes: murQ (G6N73_11725, A0A6G4WCB5)
  N-acetyl-D-muramate 6-phosphate + H2O = N-acetyl-D-glucosamine 6-phosphate + (R)-lactate [RHEA:26410]

Pathway: 1,6-anhydro-N-acetylmuramate degradation (amino-sugar metabolism) in Allomesorhizobium camelthorni.
